One subsystem of 16bestgem Scytosiphon promiscuus MALE, a genome-scale metabolic model of Scytosiphon promiscuus: 3 reactions and 13 genes.

reaction | equation | compartment | EC | gene rule | PMID
cytochrome-c oxidase | dioxygen [cytosol] + 4 a reduced cytochrome c6 [cytosol] + 8 H+ [cytosol] → 4 H+ [extracellular] + 4 an oxidized cytochrome c6 [cytosol] + 2 H2O [cytosol] | several | - | (S_promiscuus_M_contig36_11164_1) or (S_promiscuus_M_contig19_4638_1) or (S_promiscuus_M_contig10_979_1) or (S_promiscuus_M_contig43_13390_1) or (S_promiscuus_M_contig98_19205_1) or (S_promiscuus_M_contig98_19199_1) | -
RXN1YI0-20 | 2 an oxidized cytochrome c6 [cytosol] + a plastoquinol [cytosol] + 2 H+ [extracellular] → 4 H+ [cytosol] + 2 a reduced cytochrome c6 [cytosol] + a plastoquinone [cytosol] | several | - | (S_promiscuus_M_contig49_14162_1) or (S_promiscuus_M_contig55_15611_1) or (S_promiscuus_M_contig49_14162_1 and S_promiscuus_M_contig55_15611_1) | -
RXN1YI0-14 | succinate [extracellular] + a plastoquinone [cytosol] → fumarate [extracellular] + a plastoquinol [cytosol] | several | - | (S_promiscuus_M_contig20_5968_1) or (S_promiscuus_M_contig19_4366_1) or (S_promiscuus_M_contig26_7677_1) or (S_promiscuus_M_contig60_16627_1) or (S_promiscuus_M_contig13_2609_1) | -

Subsystem: succinate to chytochrome c oxidase via cytochrome c6